# Lj0g3v0253889 targets (part 4 of 4)

Organism: Lotus japonicus
Source: PlantRegMap
Method: promoter scan with the factor's binding motif, no further support

Genes with the motif in their promoter, continued:
Lj4g3v1328870 Lj6g3v1618350 Lj2g3v1019790 Lj0g3v0205619 Lj0g3v0011259 Lj1g3v2140770 Lj0g3v0043919 Lj5g3v1003350 Lj0g3v0091189 Lj3g3v3213300 Lj1g3v2634030 Lj1g3v3981480 Lj1g3v3329160 Lj0g3v0149549 Lj1g3v3024040 Lj0g3v0279909 Lj4g3v0072180 Lj1g3v3385900 Lj1g3v1386890 Lj0g3v0238309 Lj4g3v1141730 Lj1g3v3609560 Lj5g3v0422410 Lj5g3v2099630 Lj0g3v0102829
Lj5g3v0845640 Lj3g3v2027040 Lj0g3v0063929 Lj0g3v0225649 Lj0g3v0277399 Lj1g3v3608320 Lj4g3v0768450 Lj1g3v0037780 Lj0g3v0100499 Lj0g3v0156869 Lj0g3v0034089 Lj3g3v1422940 Lj3g3v0755060 Lj3g3v0042060 Lj0g3v0095179 Lj2g3v0636000 Lj4g3v1335380 Lj6g3v1052440 Lj4g3v0462390 Lj0g3v0145519 Lj0g3v0019929 Lj4g3v2754200 Lj4g3v1881260 Lj2g3v1024240 Lj4g3v1090530
Lj0g3v0125319 Lj2g3v3335050 Lj5g3v2300380 Lj4g3v2604650 Lj0g3v0010839 Lj0g3v0107919 Lj0g3v0024019 Lj1g3v4226840 Lj0g3v0023109 Lj1g3v5034530 Lj0g3v0014639 Lj0g3v0067459 Lj3g3v0797320 Lj0g3v0244079 Lj0g3v0102779 Lj0g3v0094119 Lj2g3v2586670 Lj6g3v1887890 Lj6g3v1382230 Lj0g3v0266999 Lj2g3v0438990 Lj3g3v1297210 Lj4g3v0771030 Lj5g3v0296080 Lj0g3v0221979
Lj0g3v0146389 Lj4g3v0633570 Lj0g3v0045889 Lj4g3v1635220 Lj3g3v0948960 Lj3g3v2723670 Lj2g3v3084190 Lj2g3v1455080 Lj6g3v1093660 Lj1g3v2953560.2 Lj3g3v0309030 Lj5g3v0817640 Lj3g3v2442110 Lj0g3v0252319 Lj2g3v0320520 Lj2g3v0345110 Lj3g3v2948590 Lj1g3v2447060 Lj2g3v0636270 Lj4g3v3113870 Lj5g3v2241260 Lj1g3v1039390 Lj5g3v1062390 Lj0g3v0276519 Lj2g3v0636400
Lj2g3v2904900 Lj6g3v1126330 Lj0g3v0183579 Lj1g3v4753450 Lj0g3v0059779 Lj1g3v4382270 Lj6g3v1984410 Lj0g3v0024059 Lj0g3v0057109 Lj2g3v1022290 Lj0g3v0008459 Lj0g3v0048029 Lj6g3v1177320 Lj1g3v0811890 Lj0g3v0123929 Lj0g3v0285519 Lj2g3v3413300 Lj3g3v0669080 Lj0g3v0005349 Lj5g3v1722660 Lj2g3v0044980 Lj0g3v0187889 Lj0g3v0035319 Lj0g3v0249889 Lj0g3v0229489
Lj0g3v0179289 Lj0g3v0193639 Lj0g3v0275649 Lj0g3v0165499 Lj0g3v0081539 Lj1g3v2659270 Lj1g3v0948760 Lj1g3v4103580 Lj1g3v0270200 Lj2g3v3337450 Lj0g3v0013399 Lj0g3v0282219 Lj1g3v2096230 Lj2g3v1980720 Lj4g3v2140140 Lj1g3v4328800 Lj0g3v0224259 Lj0g3v0079459 Lj3g3v2477610 Lj0g3v0231209 Lj0g3v0070489 Lj0g3v0178279 Lj1g3v1525940 Lj1g3v4804120 Lj1g3v4139530
Lj5g3v1600780 Lj0g3v0043979 Lj6g3v0857780 Lj1g3v0426630 Lj0g3v0000359 Lj6g3v1078150 Lj2g3v3090610 Lj1g3v4763820 Lj1g3v4024040 Lj0g3v0229799 Lj0g3v0251299 Lj0g3v0284599 Lj6g3v0776130 Lj0g3v0164579 Lj0g3v0151979 Lj5g3v1700490 Lj0g3v0217819 Lj5g3v0422400 Lj0g3v0198599 Lj2g3v0854160 Lj0g3v0266909 Lj3g3v1130080 Lj2g3v3319060 Lj0g3v0033829 Lj2g3v1587490
Lj3g3v0428930 Lj5g3v1615820 Lj2g3v1012900 Lj0g3v0064869 Lj0g3v0279639 Lj1g3v3690070 Lj0g3v0070999 Lj2g3v1090800 Lj6g3v1211500 Lj2g3v0743150 Lj5g3v1412740 Lj0g3v0196539 Ljmitog3v0000400 Lj5g3v0087260 Lj2g3v2002520 Lj5g3v2099750 Lj6g3v0869180 Lj0g3v0231829 Lj2g3v0632660 Lj4g3v0654250 Lj2g3v2364660 Lj0g3v0033729 Lj1g3v3330480 Lj0g3v0258049 Lj0g3v0022009
Lj0g3v0134409 Lj0g3v0124509 Lj0g3v0148609 Lj2g3v0146550 Lj6g3v2056800 Lj0g3v0071119 Lj1g3v2372360 Lj1g3v4446740 Lj4g3v0409480 Lj0g3v0245139 Lj0g3v0159119 Lj3g3v3363080 Lj1g3v4959920 Lj1g3v1649030 Lj0g3v0047249 Lj0g3v0236209 Lj2g3v0632260 Lj4g3v3114850 Lj5g3v0290600 Lj0g3v0276039 Lj5g3v1190140 Lj0g3v0156859 Lj6g3v1077360 Lj1g3v0450100 Lj2g3v0636210
Lj1g3v4815440 Lj3g3v0002220 Lj5g3v2167310 Lj5g3v0705410 Lj0g3v0022989 Lj0g3v0235249 Lj5g3v1913740 Lj0g3v0102919 Lj4g3v2528100 Lj4g3v2616120 Lj1g3v3443810 Lj0g3v0059309 Lj1g3v1649060 Lj6g3v1302940 Lj4g3v0912450 Lj0g3v0187609 Lj0g3v0199389 Lj5g3v1353000 Lj1g3v1091160 Lj0g3v0163669 Lj0g3v0227439 Lj0g3v0090529 Lj0g3v0194859 Lj2g3v1368180 Lj6g3v1038810
Lj3g3v3568250 Lj6g3v2206940 Lj0g3v0075919 Lj0g3v0185229 Lj4g3v2917610 Lj1g3v1183400 Lj4g3v1151770 Lj0g3v0200349 Lj5g3v0841330 Lj0g3v0213409 Lj2g3v2377020 Lj0g3v0120649 Lj4g3v3059260 Lj0g3v0259359 Lj2g3v3261220 Lj0g3v0257099 Lj0g3v0139379 Lj5g3v0875350 Lj0g3v0174819 Lj0g3v0097829 Lj1g3v0250160 Lj0g3v0002129 Lj1g3v2626270 Lj1g3v5035030 Lj4g3v1512570
Lj0g3v0003509 Lj5g3v0529250 Lj0g3v0239179 Lj4g3v1329670 Lj1g3v4274410 Lj4g3v1880580 Lj0g3v0220869 Lj0g3v0135529 Lj0g3v0108489 Lj3g3v2707710 Lj3g3v1820800 Lj2g3v0632590 Lj0g3v0062019 Lj1g3v4667910 Lj1g3v3231340 Lj0g3v0248609 Lj4g3v0496600 Lj1g3v3023580 Lj6g3v1077350 Lj0g3v0092469 Lj1g3v4107140 Lj1g3v4779500 Lj4g3v2376220 Lj0g3v0222819 Lj0g3v0250129
Lj5g3v0962750 Lj1g3v2994510 Lj4g3v0450270 Lj5g3v1131890 Lj0g3v0202389 Lj6g3v1812150 Lj3g3v1517540 Lj0g3v0229239 Lj2g3v3088350 Lj5g3v1749320 Lj5g3v2288950 Lj5g3v0526390 Lj0g3v0162099 Lj2g3v1141900 Lj0g3v0075409 Lj4g3v3115030 Lj0g3v0063809 Lj0g3v0213259 Lj3g3v2515300 Lj6g3v0183830 Lj5g3v0855860 Lj0g3v0068249 Lj0g3v0277919 Lj6g3v0842470 Lj2g3v3007430
Lj1g3v3979390 Lj0g3v0014239 Lj0g3v0126399 Lj0g3v0275669 Lj0g3v0181709 Lj1g3v1820960 Lj1g3v2559460 Lj4g3v1512550 Lj0g3v0165419 Lj0g3v0098379 Lj0g3v0105569 Lj0g3v0167739 Lj0g3v0216419 Lj5g3v0529100 Lj1g3v4069370 Lj3g3v3639720 Lj0g3v0163429 Lj2g3v0533640 Lj3g3v0420630 Lj2g3v2016210 Lj5g3v1014840 Lj2g3v0205740 Lj0g3v0105959 Lj2g3v1192900 Lj1g3v3024050
Lj4g3v2949960 Lj0g3v0192319 Lj1g3v0705210 Lj3g3v3639580 Lj0g3v0086929 Lj1g3v2838140 Lj5g3v2297870 Lj5g3v0962730 Lj1g3v1503600 Lj3g3v2027150 Lj3g3v0428620 Lj0g3v0252089 Lj2g3v2002030 Lj0g3v0192099 Lj1g3v4955280 Lj1g3v0112950 Lj0g3v0247099 Lj1g3v3542700 Lj6g3v0778700 Lj0g3v0209239 Lj1g3v1784260 Lj4g3v0450110 Lj0g3v0106289 Lj0g3v0215209 Lj6g3v0635270
Lj0g3v0267259 Lj3g3v0730270 Lj1g3v1091270 Lj3g3v2886990 Lj4g3v0669830 Lj4g3v3113440 Lj6g3v0000070 Lj1g3v0054690 Lj2g3v2017610 Lj0g3v0056989 Lj3g3v1461450 Lj0g3v0150949 Lj0g3v0087379 Lj0g3v0068819 Lj4g3v0816690 Lj0g3v0148059 Lj0g3v0155749 Lj0g3v0048479 Lj1g3v2582190 Lj2g3v0251130 Lj2g3v0136490 Lj2g3v3034010 Lj2g3v0777390 Lj1g3v3023570 Lj0g3v0170499
Lj1g3v0416410 Lj0g3v0139279 Lj4g3v1438560 Lj3g3v3085790 Lj0g3v0050059 Lj4g3v2312390 Lj4g3v0338010 Lj6g3v2245570 Lj0g3v0228809 Lj1g3v3314180 Lj1g3v1526320 Lj1g3v1243790 Lj4g3v0484350 Lj0g3v0042029 Lj4g3v1388230 Lj1g3v3445310 Lj4g3v0286100 Lj0g3v0281119 Lj2g3v1729170 Lj0g3v0245079 Lj0g3v0269089 Lj2g3v0392960 Lj1g3v4449180 Lj0g3v0082949 Lj0g3v0146329
Lj5g3v0817400 Lj5g3v0296090 Lj4g3v0119850 Lj4g3v0153780 Lj4g3v2400850 Lj3g3v0488390 Lj6g3v0156050 Lj6g3v0096470 Lj0g3v0175549 Lj5g3v0554340 Lj1g3v1034290 Lj0g3v0094369 Lj4g3v3114070 Lj3g3v0488320 Lj5g3v0962290 Lj1g3v0579730 Lj0g3v0098509 Lj0g3v0255059 Lj4g3v0879070 Lj2g3v2087650 Lj1g3v4864270 Lj3g3v2388750 Lj3g3v2921050 Lj0g3v0055489 Lj2g3v0024820
Lj0g3v0282739 Lj4g3v0654240 Lj3g3v3639480 Lj4g3v0987810 Lj4g3v2803790 Lj5g3v1341910 Lj0g3v0222669 Lj0g3v0195249 Lj0g3v0023259 Lj0g3v0257759 Lj6g3v2218780 Lj2g3v1623170 Lj0g3v0263989 Lj0g3v0136609 Lj3g3v0718580 Lj0g3v0201679 Lj5g3v0509670 Lj4g3v1331720 Lj0g3v0143029 Lj4g3v2604240 Lj5g3v2168370 Lj0g3v0084789 Lj0g3v0084939 Lj4g3v2406430 Lj3g3v1407490
Lj2g3v3222860 Lj0g3v0111989 Lj2g3v1034610 Lj4g3v2846180 Lj5g3v1015110 Lj1g3v0095040 Lj4g3v0282300 Lj3g3v1855680 Lj0g3v0265499 Lj5g3v0921000 Lj1g3v3116590 Lj1g3v0112910 Lj4g3v0867530 Lj3g3v1631940 Lj6g3v2193500 Lj0g3v0162519 Lj1g3v2942040 Lj0g3v0106399 Lj2g3v0286960 Lj0g3v0242539 Lj2g3v1403740 Lj0g3v0010829 Lj0g3v0152209 Lj1g3v0095080 Lj0g3v0170019
Lj1g3v0415570 Lj0g3v0111489 Lj0g3v0102819 Lj3g3v0478070 Lj1g3v5020690 Lj0g3v0119059 Lj2g3v2087960 Lj3g3v0965760 Lj0g3v0041399 Lj1g3v3329940 Lj5g3v1866750 Lj0g3v0034389 Lj0g3v0174119 Lj5g3v1207860 Lj3g3v0950430 Lj1g3v1787640 Lj4g3v2003020 Lj6g3v0527270 Lj0g3v0268689 Lj1g3v1809900 Lj4g3v2267480 Lj0g3v0175149 Lj4g3v3014350 Lj4g3v1285010 Lj0g3v0032499
Lj1g3v2595920 Lj0g3v0049389 Lj1g3v4578650 Lj4g3v0423230 Lj3g3v0551850 Lj0g3v0277669 Lj5g3v0483850 Lj3g3v3154050 Lj0g3v0259689 Lj1g3v4578520 Lj4g3v1983690 Lj2g3v3224230 Lj0g3v0145009 Lj0g3v0023099 Lj0g3v0085569 Lj0g3v0225909 Lj0g3v0239889 Lj2g3v1550180 Lj4g3v3015260 Lj0g3v0162669 Lj0g3v0124079 Lj6g3v0920960 Lj0g3v0087599 Lj5g3v1208100 Lj0g3v0196579
Lj3g3v0397190 Lj2g3v0632430 Lj6g3v0777260 Lj0g3v0213759 Lj1g3v2280660 Lj0g3v0073229 Lj0g3v0163089 Lj2g3v3339020 Lj5g3v0805130 Lj5g3v1865710 Lj0g3v0075599 Lj1g3v1785490 Lj6g3v0959360 Lj0g3v0071269 Lj6g3v1422200 Lj2g3v0265420 Lj3g3v0950670 Lj1g3v3557020 Lj0g3v0060829 Lj1g3v4694330 Lj5g3v1131800 Lj6g3v1898110 Lj6g3v1932910 Lj4g3v0524590 Lj1g3v4419880
Lj0g3v0140339 Lj1g3v1779020.4 Lj0g3v0097169 Lj1g3v3975670 Lj0g3v0164559 Lj2g3v1550300 Lj2g3v0063990 Lj6g3v0857940 Lj4g3v2140230 Lj1g3v0579660 Lj4g3v0335830 Lj6g3v1078170 Lj3g3v3639560 Lj0g3v0048399 Lj6g3v1933970 Lj4g3v2172820 Lj1g3v2584580 Lj0g3v0243229 Lj3g3v3363540 Lj1g3v3891770 Lj0g3v0205439 Lj4g3v1107790 Lj2g3v1068830 Lj0g3v0260139 Lj0g3v0155699
Lj6g3v1838430 Lj0g3v0085049 Lj0g3v0140059 Lj6g3v0057890 Lj4g3v0280910 Lj6g3v0607230 Lj3g3v2576840 Lj0g3v0093579 Lj0g3v0003119 Lj1g3v4763960 Lj3g3v1774050 Lj0g3v0253259 Lj2g3v0043660 Lj0g3v0046979 Lj0g3v0080899 Lj0g3v0245329 Lj0g3v0238529 Lj2g3v0723240 Lj6g3v0523820 Lj0g3v0141779 Lj3g3v1075090 Lj1g3v0604880 Lj5g3v0309000 Lj2g3v0025930 Lj0g3v0253809
Lj5g3v0962640 Lj0g3v0261329 Lj3g3v1297180 Lj0g3v0234949 Lj0g3v0145589 Lj1g3v1183380 Lj3g3v3590150 Lj0g3v0034249 Lj0g3v0074809 Lj0g3v0208639 Lj0g3v0188739 Lj0g3v0137999 Lj1g3v5020700 Lj0g3v0218549 Lj6g3v1382210 Lj4g3v0484720 Lj2g3v1729110 Lj4g3v1333240 Lj5g3v0309130 Lj5g3v2182420 Lj0g3v0019389 Lj2g3v2985980 Lj0g3v0264349 Lj0g3v0035569 Lj6g3v0217040
Lj0g3v0242839 Lj1g3v1183560 Lj3g3v2693340 Lj1g3v3835790 Lj0g3v0070829 Lj0g3v0215739 Lj4g3v2400650 Lj4g3v0096280 Lj2g3v1453890 Lj0g3v0262849 Lj4g3v2406440 Lj4g3v2118280 Lj0g3v0003419 Lj5g3v1793390 Lj0g3v0278629 Lj3g3v2995690 Lj3g3v2575970 Lj4g3v1286140 Lj4g3v0684190 Lj1g3v2809270 Lj1g3v3384670 Lj0g3v0185479 Lj4g3v0668010 Lj3g3v1631810 Lj4g3v2951190
Lj1g3v4918560 Lj1g3v0811870 Lj3g3v0549660 Lj1g3v1148640 Lj0g3v0060539 Lj3g3v3553980 Lj0g3v0129169 Lj1g3v3948140 Lj1g3v3438830 Lj3g3v1262270 Lj0g3v0126569 Lj1g3v0416180 Lj6g3v1049070 Lj0g3v0210819 Lj0g3v0231519 Lj1g3v4959940 Lj0g3v0003049 Lj4g3v1215080 Lj1g3v4012930 Lj0g3v0110079 Lj0g3v0042419 Lj5g3v1516740 Lj1g3v3767240 Lj0g3v0150479.2 Lj1g3v2611540
Lj5g3v1145150 Lj0g3v0217689 Lj4g3v0244060 Lj6g3v0927700 Lj3g3v0323230 Lj0g3v0122129 Lj0g3v0047409 Lj0g3v0176759 Lj0g3v0270039 Lj0g3v0205609 Lj0g3v0089729 Lj2g3v0661640 Lj6g3v1355440 Lj2g3v3315620 Lj2g3v0917240 Lj0g3v0282079 Lj3g3v1665670 Lj0g3v0093249 Lj2g3v1404810 Lj0g3v0282469 Lj1g3v0179930 Lj5g3v0780680 Lj0g3v0130249 Lj5g3v1414140 Lj1g3v3328620
Lj0g3v0189469 Lj5g3v1697520 Lj1g3v4695490 Lj3g3v3016620 Lj5g3v0466010 Lj3g3v0478140 Lj6g3v0468400 Lj0g3v0069049 Lj2g3v1828810 Lj2g3v1989180 Lj0g3v0046349 Lj3g3v0948300 Lj3g3v2341070 Lj0g3v0072649 Lj0g3v0243389 Lj0g3v0124329 Lj2g3v1203390 Lj2g3v0658120 Lj0g3v0270869 Lj1g3v4646620 Lj2g3v2135950 Lj0g3v0156849 Lj5g3v2028360 Lj0g3v0112439 Lj0g3v0194839
Lj5g3v1003970 Lj1g3v1090980 Lj3g3v0708090 Lj5g3v0626960 Lj0g3v0219939 Lj6g3v0830430 Lj6g3v2044500 Lj1g3v0984410 Lj1g3v1733460 Lj0g3v0067409 Lj5g3v1796820 Lj0g3v0084519 Lj5g3v0855730 Lj1g3v2267200 Lj0g3v0161639 Lj5g3v2293650 Lj6g3v0647490 Lj0g3v0189839 Lj0g3v0125829 Lj4g3v0708660 Lj5g3v1913750 Lj0g3v0034979 Lj1g3v2692700 Lj4g3v0485620 Lj1g3v2611620
Lj0g3v0055149 Lj0g3v0038139 Lj3g3v2985060 Lj0g3v0098169 Lj0g3v0225319 Lj4g3v2819910 Lj4g3v2692350 Lj0g3v0158299 Lj3g3v2515470 Lj1g3v1233770 Lj2g3v2014150 Lj0g3v0168459 Lj1g3v4565080 Lj2g3v1670860 Lj1g3v4014000 Lj0g3v0014469 Lj0g3v0278899 Lj0g3v0139569 Lj1g3v3390130 Lj4g3v1327690 Lj0g3v0131569 Lj5g3v0838850 Lj6g3v0433850 Lj3g3v1981300 Lj0g3v0119909
Lj5g3v2133650 Lj1g3v4012800 Lj0g3v0282199 Lj0g3v0143429 Lj1g3v1386560 Lj0g3v0138209 Lj0g3v0272549 Lj4g3v1896060 Lj6g3v2192130 Lj0g3v0016849 Lj0g3v0175179 Lj4g3v1034220 Lj1g3v4446730 Lj0g3v0002019 Lj1g3v5060510 Lj3g3v0742540 Lj0g3v0266029 Lj6g3v1630000 Lj0g3v0258449 Lj1g3v4118220 Lj6g3v2193410 Lj4g3v1261370 Lj4g3v0972330 Lj5g3v1696960 Lj0g3v0177839
Lj2g3v1014130 Lj1g3v4790920 Lj2g3v0855270 Lj3g3v2850080 Lj0g3v0259729 Lj4g3v1345760 Lj0g3v0106259 Lj6g3v0000060 Lj0g3v0061399 Lj1g3v2996640 Lj0g3v0106839 Lj1g3v2173100 Lj3g3v0339130 Lj3g3v3261480 Lj6g3v0575000 Lj2g3v2843580 Lj6g3v0830410 Lj0g3v0098839 Lj4g3v0654670 Lj6g3v1825290 Lj4g3v1560530 Lj0g3v0157659 Lj0g3v0217249 Lj5g3v0586570 Lj1g3v3358840
Lj0g3v0271639 Lj4g3v1151860 Lj0g3v0008269 Lj3g3v2887020 Lj5g3v0108660 Lj6g3v2044490 Lj6g3v0753240 Lj3g3v2735100 Lj0g3v0165949 Lj0g3v0234039 Lj0g3v0009169 Lj4g3v1983360 Lj3g3v3363490 Lj0g3v0001579 Lj2g3v0635600 Lj5g3v0670120 Lj1g3v2896110 Lj0g3v0146089 Lj6g3v1915630 Lj3g3v3654520 Lj1g3v2140870 Lj0g3v0278769 Lj1g3v5062500 Lj0g3v0035799 Lj0g3v0134229
Lj1g3v0414630 Lj5g3v0962680 Lj0g3v0047289 Lj0g3v0238019 Lj3g3v0948870 Lj0g3v0144449 Lj1g3v3834230 Lj4g3v0353460 Lj5g3v1605690 Lj5g3v1427670 Lj0g3v0077919 Lj0g3v0188759 Lj5g3v1208390 Lj3g3v1403950 Lj0g3v0276469 Lj2g3v1277360 Lj0g3v0148049 Lj2g3v2351570 Lj0g3v0011209 Lj2g3v1561940 Lj2g3v0263890 Lj0g3v0104659 Lj1g3v3596030 Lj0g3v0190259 Lj3g3v1788970
Lj2g3v3260050 Lj5g3v2179890 Lj0g3v0020199 Lj4g3v2020420 Lj0g3v0046189 Lj5g3v1206600 Lj0g3v0198429 Lj1g3v3892260 Lj0g3v0101069 Lj4g3v1683180 Lj2g3v3223900 Lj4g3v2215440 Lj2g3v0658110 Lj3g3v0129310 Lj3g3v3527020 Lj1g3v1363380 Lj1g3v1290520 Lj0g3v0287909 Lj6g3v1754520 Lj1g3v2096250 Lj5g3v1701500 Lj5g3v0466020 Lj0g3v0001539 Lj6g3v0842480 Lj4g3v1881500
Lj5g3v2302930 Lj0g3v0067259 Lj4g3v0509030 Lj0g3v0068459 Lj1g3v1077850 Lj0g3v0209409 Lj1g3v2625930 Lj0g3v0226399 Lj5g3v1626860 Lj0g3v0140719 Lj5g3v0321370 Lj1g3v0526530 Lj1g3v4998350 Lj4g3v0423160 Lj0g3v0286289 Lj1g3v1030050 Lj1g3v3328870 Lj0g3v0008099 Lj2g3v0318830 Lj0g3v0000229 Lj5g3v1602050 Lj1g3v3078360 Lj4g3v0166090 Lj0g3v0228209 Lj5g3v1903690
Lj4g3v2754280 Lj6g3v2274350 Lj0g3v0219309 Lj3g3v2995950 Lj1g3v1932840 Lj0g3v0082199 Lj0g3v0282719 Lj3g3v0462350 Lj0g3v0107569 Lj1g3v4763540 Lj1g3v1597990 Lj6g3v1008140 Lj5g3v2298090 Lj5g3v1015440 Lj0g3v0231159 Lj1g3v1548720 Lj0g3v0283139 Lj1g3v3705000 Lj5g3v0091590 Lj0g3v0011999 Lj5g3v2182560 Lj2g3v3319560 Lj0g3v0114699 Lj0g3v0032559 Lj4g3v2172480
Lj0g3v0142829 Lj0g3v0024009 Lj0g3v0019549 Lj0g3v0083369 Lj0g3v0190099 Lj4g3v1286130 Lj0g3v0270049 Lj6g3v0607160 Lj1g3v3943590 Lj4g3v2691860 Lj4g3v0149360 Lj4g3v1559460 Lj3g3v0429400 Lj5g3v0407230 Lj3g3v2453350 Lj0g3v0121129 Lj1g3v0264370 Lj5g3v2240890 Lj3g3v2317970 Lj3g3v0787270 Lj5g3v0998900 Lj1g3v0672350 Lj1g3v3892270 Lj0g3v0195309 Lj1g3v0524400
Lj0g3v0185869 Lj3g3v2660950 Lj5g3v0469260 Lj0g3v0200659 Lj0g3v0248659 Lj3g3v3639200 Lj1g3v2534900 Lj0g3v0203519 Lj0g3v0076429 Lj3g3v1770870 Lj6g3v0635240 Lj3g3v3690090 Lj1g3v2942010 Lj6g3v1249670 Lj4g3v0644100 Lj1g3v4718520 Lj0g3v0039759 Lj1g3v3041550 Lj4g3v1335280 Lj6g3v1302900 Lj4g3v2628850 Lj0g3v0194189 Lj0g3v0168969 Lj0g3v0267399 Lj0g3v0172379
Lj0g3v0151179 Lj6g3v2192090 Lj2g3v0509090 Lj0g3v0004469 Lj1g3v3329390 Lj5g3v1004100 Lj2g3v1968450 Lj3g3v1407460 Lj2g3v0704960 Lj6g3v1126240 Lj3g3v2838520 Lj0g3v0230659 Lj4g3v1200870 Lj6g3v0607180 Lj4g3v0575430 Lj4g3v1273710 Lj5g3v0308370 Lj6g3v0779870 Lj1g3v2940660 Lj0g3v0143369 Lj2g3v3084200 Lj1g3v4578470 Lj0g3v0105749 Lj1g3v3751700 Lj1g3v0415790
Lj1g3v4694340 Lj6g3v0938270 Lj1g3v0052650 Lj0g3v0021449 Lj0g3v0148889 Lj3g3v0290110 Lj5g3v1145130 Lj1g3v4578440 Lj1g3v2267230 Lj3g3v2810110 Lj0g3v0287719 Lj0g3v0173319 Lj3g3v0755200 Lj1g3v0318540 Lj3g3v2576210 Lj3g3v1294660 Lj4g3v1217150 Lj0g3v0069689 Lj3g3v2781600 Lj1g3v3904240 Lj0g3v0178039 Lj1g3v1582560 Lj4g3v1329720 Lj0g3v0220179 Lj0g3v0011189
Lj1g3v4690430 Lj6g3v0857790 Lj0g3v0256039 Lj3g3v0428500 Lj3g3v3475740 Lj1g3v2036520 Lj4g3v2693610 Lj4g3v0485390 Lj4g3v0000080 Lj2g3v0286970 Lj0g3v0098119 Lj1g3v4447090 Lj5g3v2218230 Lj4g3v1083910 Lj0g3v0199449 Lj0g3v0212999 Lj4g3v1983580 Lj0g3v0097459 Lj0g3v0283129 Lj0g3v0267549 Lj4g3v1586950 Lj0g3v0206549 Lj0g3v0229039 Lj1g3v4404400 Lj0g3v0237069
Lj5g3v1262950 Lj2g3v2661510 Lj5g3v0626650 Lj0g3v0006889 Lj3g3v3375990 Lj6g3v0922170 Lj4g3v1635390 Lj6g3v0927330 Lj4g3v1313810 Lj6g3v0635320 Lj0g3v0022179 Lj6g3v2130150 Lj4g3v3020570 Lj0g3v0145299 Lj0g3v0117189 Lj0g3v0176479 Lj0g3v0079399 Lj0g3v0020909 Lj5g3v0528780 Lj1g3v4807640 Lj6g3v0521610 Lj1g3v4728930 Lj1g3v3902690 Lj1g3v4446820 Lj4g3v2400800
Lj0g3v0004699 Lj0g3v0037949 Lj0g3v0228559 Lj2g3v0724280 Lj4g3v1334890 Lj0g3v0138929 Lj1g3v0414640 Lj1g3v3902530 Lj4g3v1880980 Lj0g3v0134629 Lj0g3v0096359 Lj2g3v0621380 Lj3g3v1602780 Lj4g3v0451270 Lj3g3v0965930 Lj4g3v0120000 Lj0g3v0056449 Lj3g3v0755150 Lj3g3v0681690 Lj2g3v3069810 Lj3g3v0917060 Lj1g3v1183470 Lj1g3v2580720 Lj0g3v0042789 Lj4g3v0448950
Lj1g3v3858560 Lj4g3v0073540 Lj0g3v0140019 Lj5g3v0642670 Lj0g3v0169739 Lj6g3v0574990 Lj0g3v0154749 Lj3g3v2692950 Lj1g3v1478280 Lj4g3v2270870 Lj0g3v0217039 Lj0g3v0114769 Lj0g3v0060599 Lj4g3v0336300 Lj6g3v1116220 Lj1g3v2821650 Lj0g3v0131659 Lj3g3v2838590 Lj2g3v2984880 Lj3g3v1113060 Lj3g3v1340410 Lj4g3v2140000 Lj4g3v2191480 Lj0g3v0068449 Lj3g3v3056620
Lj1g3v0898900 Lj0g3v0088709 Lj0g3v0148259 Lj0g3v0165959 Lj2g3v2088150 Lj1g3v1244800 Lj3g3v2809310 Lj2g3v3338960 Lj1g3v3329750 Lj4g3v0014330 Lj0g3v0063659 Lj5g3v0975610 Lj5g3v1596260 Lj1g3v4763780 Lj6g3v1689490 Lj3g3v2887130 Lj0g3v0194349 Lj6g3v0521650 Lj0g3v0024789 Lj6g3v0204650 Lj2g3v2017280 Lj3g3v3033180 Lj1g3v2581060 Lj1g3v0640810 Lj0g3v0116989
Lj1g3v4082110 Lj2g3v3339350 Lj3g3v1472530 Lj2g3v1550250 Lj1g3v2953470 Lj2g3v0483900 Lj2g3v0802380 Lj0g3v0177099 Lj0g3v0234809 Lj2g3v1034750 Lj3g3v0478030 Lj0g3v0139879 Lj3g3v2693140 Lj1g3v3891820 Lj2g3v0911790 Lj4g3v1970870 Lj1g3v1708950 Lj1g3v0244370 Lj0g3v0090649 Lj0g3v0149959 Lj0g3v0022909 Lj0g3v0088459 Lj3g3v0718360 Lj3g3v3747850 Lj0g3v0273619
Lj1g3v0705220 Lj2g3v2378050 Lj1g3v1929120 Lj0g3v0183909 Lj1g3v0411430 Lj0g3v0024289 Lj4g3v0998910 Lj2g3v1014220 Lj0g3v0196299 Lj1g3v0651970 Lj0g3v0206829 Lj1g3v1442420 Lj2g3v3109550 Lj2g3v3336070 Lj0g3v0247389 Lj4g3v2267490 Lj0g3v0016809 Lj6g3v1104940 Lj1g3v0244730 Lj0g3v0112659 Lj0g3v0274579 Lj2g3v1468520 Lj3g3v0950770 Lj0g3v0241269 Lj0g3v0282709
Lj5g3v1914100 Lj3g3v3639030 Lj4g3v1062230 Lj0g3v0189259 Lj0g3v0221129 Lj1g3v1386870 Lj0g3v0077309 Lj1g3v3444020 Lj0g3v0154529 Lj5g3v1208140 Lj4g3v0620110 Lj6g3v1879980 Lj3g3v3638960 Lj2g3v0190550 Lj0g3v0020159 Lj1g3v2611390 Lj3g3v3337700 Lj6g3v1812180 Lj4g3v0668390 Lj3g3v1663490 Lj0g3v0075419 Lj5g3v1412930 Lj2g3v0824700 Lj0g3v0014249 Lj5g3v1872990
Lj2g3v3338950 Lj0g3v0199359 Lj0g3v0199959 Lj4g3v0770830 Lj4g3v2691820 Lj0g3v0036639 Lj6g3v1104990 Lj0g3v0096049 Lj3g3v0966400 Lj3g3v0950420 Lj0g3v0235009 Lj2g3v1659340 Lj1g3v2313020 Lj0g3v0252279 Lj4g3v0450870 Lj6g3v0315140 Lj1g3v4446970 Lj4g3v1303730 Lj4g3v0633320 Lj1g3v1955050 Lj2g3v0766740 Lj2g3v0716040 Lj0g3v0223069 Lj5g3v1498180 Lj0g3v0099249
Lj0g3v0145549 Lj6g3v2271040 Lj0g3v0117739 Lj1g3v0385440 Lj3g3v2837410 Lj2g3v2002500 Lj4g3v0669820 Lj0g3v0037189 Lj0g3v0096329 Lj5g3v1811100 Lj1g3v4528720 Lj1g3v3529530 Lj0g3v0007509 Lj0g3v0158429 Lj0g3v0286169 Lj3g3v1112950 Lj0g3v0193079 Lj0g3v0195669 Lj1g3v3753750 Lj5g3v2058600 Lj2g3v2380100 Lj4g3v0189960 Lj5g3v1533410 Lj2g3v2001420 Lj2g3v1705420
Lj5g3v0529090 Lj2g3v0571560 Lj0g3v0014899 Lj4g3v0451340 Lj4g3v1414210 Lj4g3v2295730 Lj0g3v0252639 Lj6g3v1078480 Lj5g3v1354030 Lj1g3v1183480 Lj6g3v1018370 Lj5g3v1015270 Lj1g3v3023530 Lj1g3v4692900 Lj0g3v0250679 Lj5g3v1604500 Lj6g3v1382350 Lj0g3v0063379 Lj6g3v2218320 Lj0g3v0173649 Lj6g3v0778660 Lj2g3v1241140 Lj1g3v1931350 Lj1g3v2296390 Lj1g3v0318070
Lj3g3v2515290 Lj6g3v1653350 Lj0g3v0100929 Lj1g3v2082100 Lj3g3v1571320 Lj2g3v0077680 Lj0g3v0146589 Lj4g3v0684250 Lj6g3v0959400 Lj5g3v0526400 Lj0g3v0186899 Lj0g3v0253189 Lj1g3v4419680 Lj0g3v0120009 Lj4g3v2017250 Lj1g3v0246790 Lj0g3v0259079 Lj0g3v0043039 Lj1g3v0047810 Lj4g3v1333540 Lj2g3v0571380 Lj0g3v0210439 Lj2g3v0635540 Lj0g3v0050509 Lj0g3v0171349
Lj1g3v2898500 Lj1g3v0271570 Lj3g3v1059060 Lj0g3v0022959 Lj6g3v1776640 Lj6g3v2245620 Lj1g3v2682540 Lj0g3v0158759 Lj0g3v0056769 Lj2g3v1200020 Lj4g3v1073620 Lj0g3v0185779 Lj1g3v3407630 Lj6g3v0817950 Lj0g3v0126899 Lj1g3v3381230 Lj4g3v1896530 Lj0g3v0231339 Lj0g3v0033089 Lj0g3v0129469 Lj0g3v0273759 Lj0g3v0004899 Lj0g3v0132049 Lj1g3v4752660 Lj5g3v1864530
Lj1g3v4863050 Lj5g3v1900620 Lj0g3v0126759 Lj1g3v4419860 Lj0g3v0061639 Lj0g3v0240569 Lj0g3v0172599 Lj0g3v0139359 Lj2g3v0743240 Lj2g3v1891010 Lj4g3v3014750 Lj0g3v0143519 Lj4g3v0137760 Lj1g3v4446910 Lj6g3v1093420 Lj0g3v0148209 Lj3g3v2661930 Lj0g3v0007699 Lj1g3v2581120 Lj1g3v4694430 Lj2g3v1731300 Lj4g3v1329710 Lj6g3v1693570 Lj1g3v4752910 Lj2g3v0635870
Lj5g3v2153970 Lj0g3v0039809 Lj3g3v0014450 Lj5g3v2045090 Lj3g3v2851190 Lj0g3v0016329 Lj2g3v1550620 Lj0g3v0275269 Lj3g3v1403880 Lj6g3v1443470 Lj0g3v0120759 Lj1g3v2376890 Lj1g3v4141680 Lj0g3v0183559 Lj0g3v0008749 Lj4g3v0709680 Lj0g3v0106149 Lj1g3v0037740 Lj0g3v0266139 Lj1g3v3075140 Lj1g3v2894980 Lj3g3v2317830 Lj4g3v1152980 Lj0g3v0174829 Lj2g3v2507870
Lj4g3v0137730 Lj4g3v1329690 Lj6g3v0933460 Lj6g3v0815740 Lj1g3v0052320 Lj2g3v1801900 Lj0g3v0238319 Lj1g3v0352040 Lj3g3v2317910 Lj1g3v3018850 Lj2g3v1402730 Lj1g3v2096040 Lj3g3v3337620 Lj0g3v0069039 Lj4g3v1440930 Lj4g3v1635210 Lj1g3v0013260 Lj1g3v0682850.5 Lj2g3v1090830 Lj5g3v1236720 Lj3g3v2577210 Lj2g3v3164120 Lj1g3v0415050 Lj2g3v1705450 Lj1g3v0416200
Lj5g3v2111940 Lj4g3v1345750 Lj5g3v0844480 Lj4g3v2468320 Lj0g3v0173419 Lj0g3v0042479 Lj2g3v2855960 Lj5g3v1355040 Lj0g3v0152249 Lj1g3v2977060 Lj0g3v0067479 Lj0g3v0223739 Lj1g3v4215500 Lj1g3v4984090 Lj1g3v1527390 Lj0g3v0161139 Lj4g3v0000070 Lj0g3v0037179 Lj4g3v0643710 Lj4g3v2249100 Lj0g3v0095479 Lj3g3v0139620 Lj1g3v4225560 Lj2g3v1438450 Lj1g3v4483760
Lj6g3v0716620 Lj4g3v2915440 Lj0g3v0287329 Lj0g3v0155399 Lj5g3v0108390 Lj2g3v2538590 Lj0g3v0096529 Lj2g3v1647940 Lj5g3v1073860 Lj3g3v0966320 Lj0g3v0210039 Lj1g3v4093300 Lj2g3v1550610 Lj4g3v0336880 Lj4g3v0575360 Lj4g3v0654140 Lj3g3v0630330 Lj0g3v0226249 Lj5g3v1500420 Lj1g3v3608400 Lj1g3v5062570 Lj0g3v0093239 Lj4g3v2846200 Lj0g3v0016449 Lj1g3v4288930
Lj0g3v0120139 Lj0g3v0154339 Lj6g3v0778630 Lj0g3v0228449 Lj0g3v0033659 Lj0g3v0107149 Lj6g3v0291920 Lj1g3v0415740 Lj3g3v0139610 Lj0g3v0023339 Lj1g3v1276990 Lj3g3v0741510 Lj4g3v1202210 Lj1g3v1091280 Lj3g3v1981150 Lj2g3v1172560 Lj3g3v1015560 Lj2g3v1455190 Lj0g3v0068409 Lj3g3v1956730 Lj1g3v1479440 Lj6g3v1239540 Lj6g3v1372090 Lj1g3v1779000 Lj1g3v2471280
Lj0g3v0142009 Lj2g3v1069420 Lj2g3v1196580 Lj1g3v2585780 Lj0g3v0169579 Lj2g3v2855990 Lj3g3v2054390 Lj4g3v0473200 Lj1g3v4752620 Lj1g3v2634050 Lj1g3v3074090 Lj1g3v1821070 Lj1g3v1442570 Lj2g3v0345080 Lj5g3v0817380 Lj0g3v0045209 Lj0g3v0160469 Lj0g3v0058859 Lj0g3v0148929 Lj0g3v0082189 Lj0g3v0020099 Lj0g3v0147039 Lj3g3v0462090 Lj4g3v1440770 Lj1g3v2939620
Lj0g3v0194849 Lj6g3v0468520 Lj6g3v0898620 Lj1g3v0116500 Lj0g3v0258359 Lj2g3v0609590 Lj4g3v1389380 Lj2g3v2135930 Lj0g3v0283689 Lj4g3v0462540 Lj3g3v1428130 Lj6g3v1443350 Lj0g3v0072879 Lj5g3v0670430 Lj5g3v2046000 Lj1g3v1387010 Lj2g3v3150890 Lj3g3v0028600 Lj0g3v0154029 Lj0g3v0189639 Lj4g3v2249020 Lj0g3v0167409 Lj1g3v1386450 Lj2g3v1877720 Lj1g3v4764680
Lj2g3v2314980 Lj1g3v0268510 Lj4g3v3082790 Lj4g3v0147770 Lj2g3v2173060 Lj0g3v0002759 Lj0g3v0158739 Lj1g3v1784820 Lj3g3v2742990 Lj3g3v1581530 Lj0g3v0280509 Lj4g3v1719690 Lj1g3v3704990 Lj1g3v0411310 Lj6g3v1333160 Lj1g3v1720070 Lj1g3v3975640 Lj0g3v0004999 Lj0g3v0002669 Lj6g3v1933920 Lj0g3v0121679 Lj3g3v0719900 Lj4g3v1920950 Lj3g3v2341060 Lj1g3v0095090
Lj3g3v1834130 Lj0g3v0276489 Lj0g3v0146079 Lj2g3v1119550 Lj0g3v0142119 Lj4g3v0177650 Lj5g3v0875590 Lj1g3v3021140 Lj3g3v2737480 Lj4g3v2775620 Lj0g3v0246869 Lj1g3v4931680 Lj0g3v0086819 Lj5g3v2258610 Lj6g3v0819120 Lj3g3v1983380 Lj5g3v0529510 Lj3g3v1668320 Lj1g3v3902490 Lj1g3v5062710 Lj1g3v4694360 Lj0g3v0285269 Lj5g3v0615900 Lj0g3v0010999 Lj1g3v0052290
Lj3g3v0755130 Lj4g3v0135640 Lj2g3v0179300 Lj4g3v2364140 Lj0g3v0165909
